D-alanine biosynthesis in Pusillimonas minor

Class: Amino-acid biosynthesis. Proteins placed by automatic annotation (unreviewed entries).

Sub-pathway: D-alanine from L-alanine
Step 1 of 1: alanine racemase (EC 5.1.1.1). Genes: alr (GTU67_13045, A0A842HRL7)
  L-alanine = D-alanine [RHEA:20249]
